Organism: Zygotorulaspora mrakii. Proteins placed by automatic annotation (unreviewed entries).

Member: ribonucleoside-diphosphate reductase (EC 1.17.4.1). Genes: HG535_0A03810 (A0A7H9AXZ1), HG535_0F03890 (A0A7H9B5A4)
  a 2'-deoxyribonucleoside 5'-diphosphate + [thioredoxin]-disulfide + H2O = a ribonucleoside 5'-diphosphate + [thioredoxin]-dithiol [RHEA:23252]

Pathway: DNA replication (genetic information processing) in Zygotorulaspora mrakii.
